One subsystem of EMBL GEMs Halanaerobium hydrogeniformans, a genome-scale metabolic model of Halanaerobium hydrogeniformans: 10 reactions and 12 genes.
The model file names no subsystems; reactions are grouped by the subsystem or pathway that their identifiers have in BiGG, VMH, KEGG or MetaCyc, so a group may be only a fragment of its pathway.

- Acetate + ATP <-> Acetyl phosphate + ADP in the cytosol. Acetate kinase (EC 2.7.2.15), encoded by WP_013406057.1 or WP_041595790.1.
- Acetyl-CoA + Phosphate <-> Acetyl phosphate + CoA in the cytosol. Phosphotransacetylase (EC 2.3.1.8), encoded by WP_013406058.1.
- Acetol + H+ + NADPH -> (S)-Propane-1,2-diol + NADP+ in the cytosol. Aldose reductase (acetol), no gene assigned.
- L-Lactate <-> D-Lactate in the cytosol. Lactate racemase (EC 5.1.2.1), encoded by WP_013404628.1.
- Reduced glutathione + D-Lactaldehyde + NAD+ <-> H+ + (R)-S-Lactoylglutathione + NADH in the cytosol. D-Lactaldehyde NAD+ oxidoreductase (glutathione-formylating), no gene assigned.
- CoA + Pyruvate -> Acetyl-CoA + Formate in the cytosol. Pyruvate formate lyase (EC 2.3.1.54), encoded by WP_013405266.1 and WP_083789300.1.
- Acetaldehyde + CoA + NAD+ <-> Acetyl-CoA + H+ + NADH in the cytosol. Acetaldehyde dehydrogenase (acetylating) (EC 1.2.1.10), encoded by WP_013404770.1 or (WP_013405231.1 and WP_083789266.1).
- Acetyl-CoA + 2 H+ + 2 NADH -> CoA + Ethanol + 2 NAD+ in the cytosol. Acetaldehyde dehydrogenase, encoded by WP_013404770.1.
- Ethanol + NAD+ <-> Acetaldehyde + H+ + NADH in the cytosol. Alcohol dehydrogenase (ethanol) (EC 1.1.1.71), encoded by WP_013404770.1 or WP_013405533.1 or WP_013406299.1 or WP_083789295.1.
- Acetaldehyde + H+ + NADH -> Ethanol + NAD+ in the cytosol. Alcohol dehydrogenase  reverse rxn  acetaldehyde   ethanol (EC 1.1.1.71), encoded by WP_013404770.1 or WP_083789295.1.

Subsystem: Pyruvate metabolism